A KEGG organism pathway
Organism: Serratia grimesii (Prokaryotes > Bacteria > Enterobacteria > Serratia)
Projected from a reference pathway through KEGG orthologs, so not all of it need apply to this organism.
Only part of this genome's gene assignments is listed here.

Interactions and regulation (reference wiring, genes placed by orthology)
- cheA activates cheY and cheB by phosphorylation.
- cheB activates and inhibits tar group (tar, tsr_2, tsr_1, tap) by demethylation.
- tar group activates cheA.
- cheY acts indirectly on the complex of fliN + fliM + fliG.
- The complex of fliN + fliM + fliG acts indirectly on the complex of motA + motB.
- cheR activates and inhibits tar group by methylation.
- fliN inhibits cheY by dephosphorylation.
- Maltose activates malE.
- malE activates tsr_1.
- tsr_1 activates cheA.
- D-Ribose activates rbsB_1 group (rbsB_1, rbsB_2, mglB_3, SGBXF1_04031 [rbsB]).
- D-Galactose activates mglB_1.
- Dipeptide activates dppA_1/dppA_2/dppA_4.
- dppA_1/dppA_2/dppA_4 activates tap.
- tap activates cheA.
- Serine activates tar/tsr_2.
- tar/tsr_2 activates cheA.
- L-Aspartate activates tsr_1.

Genes
- cheR (SGBXF1_03015): chemotaxis protein methyltransferase CheR [K00575; EC 2.1.1.80]
- fliG (SGBXF1_02981): flagellar motor switch protein FliG [K02410]
- fliM (SGBXF1_02987): flagellar motor switch protein FliM [K02416]
- fliN (SGBXF1_02988): flagellar motor switch protein FliN [K02417]
- motA (SGBXF1_03021): chemotaxis protein MotA [K02556]
- motB (SGBXF1_03020): chemotaxis protein MotB [K02557]
- cheA (SGBXF1_03019): two-component system, chemotaxis family, sensor kinase CheA [K03407; EC 2.7.13.3]
- cheB (SGBXF1_03014): two-component system, chemotaxis family, protein-glutamate methylesterase/glutaminase [K03412; EC 3.1.1.61, 3.5.1.44]
- cheY (SGBXF1_03013): two-component system, chemotaxis family, chemotaxis protein CheY [K03413]
- tar (SGBXF1_00405): methyl-accepting chemotaxis protein I, serine sensor receptor [K05874]
- tsr_2 (SGBXF1_03017): methyl-accepting chemotaxis protein I, serine sensor receptor [K05874]
- tsr_1 (SGBXF1_00083): methyl-accepting chemotaxis protein II, aspartate sensor receptor [K05875]
- tap (SGBXF1_03016): methyl-accepting chemotaxis protein IV, peptide sensor receptor [K05877]
- malE (SGBXF1_04418): maltose/maltodextrin transport system substrate-binding protein [K10108]
- rbsB_1 (SGBXF1_00005): ribose transport system substrate-binding protein [K10439]
- rbsB_2 (SGBXF1_00958): ribose transport system substrate-binding protein [K10439]
- mglB_3 (SGBXF1_02411): ribose transport system substrate-binding protein [K10439]
- SGBXF1_04031: ribose transport system substrate-binding protein [K10439]
- mglB_1 (SGBXF1_01529): methyl-galactoside transport system substrate-binding protein [K10540]
- dppA_1 (SGBXF1_00149): dipeptide transport system substrate-binding protein [K12368]
- dppA_2 (SGBXF1_00895): dipeptide transport system substrate-binding protein [K12368]
- dppA_4 (SGBXF1_03507): dipeptide transport system substrate-binding protein [K12368]

Name of this pathway: Bacterial chemotaxis - Serratia grimesii
KEGG pathway sgri02030
Class: Cellular Processes > Cell motility
